Organism: Brassica rapa
Source: MapMan bin assignment (PLAZA 5.0)

Genes assigned to this bin (2):
- BraA02t06774Z
- BraA02t06773Z

MapMan bin: Protein homeostasis > proteolysis > metallopeptidase activities > carboxypeptidase activities > M14-class carboxypeptidase (SOL)
Identifier: 19.4.5.7.2
Parent bin: Protein homeostasis > proteolysis > metallopeptidase activities > carboxypeptidase activities
